# Acarbose and validamycin biosynthesis - Acidovorax sacchari
KEGG pathway asah00525
Organism: Acidovorax sacchari (Prokaryotes > Bacteria > Betaproteobacteria > Acidovorax)
Derived from the reference map by orthology, which does not show that the pathway is active here.
Only part of this genome's gene assignments is listed here.
Class: Metabolism > Biosynthesis of other secondary metabolites

Reactions
D-Glucose 1-phosphate => dTDP-glucose. dTTP + D-Glucose 1-phosphate <=> Diphosphate + dTDP-glucose (R02328, EC 2.7.7.24). Catalysed by glucose-1-phosphate thymidylyltransferase: rfbA (AVXHC19_41820).
dTDP-glucose => dTDP-4-oxo-6-deoxy-D-glucose. dTDP-glucose <=> dTDP-4-oxo-6-deoxy-D-glucose + H2O (R06513, EC 4.2.1.46). Catalysed by dTDP-glucose 4,6-dehydratase: rfbB (AVXHC19_41840).
